Pyrimidine biosynthesis in Prescottella equi DSSKP-R-001

Genome GCF_003013675.1 (Actinomycetota); 9 of 10 orthologous groups present.

- PyrB, Asparta (COG0540; Hte carbamoyltransferase, catalytic subunit): C7H75_RS11760 (WP_013415915.1, 313 aa)
- AllB, Dihydroorotase (COG0044; EC 3.5.2.3): C7H75_RS11765 (WP_013415916.1, 439 aa)
- PyrD, Dihydroorotate dehydrogenase (COG0167; EC 1.3.5.2): C7H75_RS12355 (WP_106851397.1, 356 aa)
- PyrE, Orotate phosphoribosyltransferase (COG0461; EC 2.4.2.10): C7H75_RS20685 (WP_005517738.1, 177 aa)
- PyrF, Orotidine-5'-phosphate decarboxylase (COG0284; EC 4.1.1.23): C7H75_RS11785 (WP_005513443.1, 278 aa)
- Adk, Adenylate kinase (COG0563; EC 2.7.4.3): C7H75_RS18575 (WP_005518397.1, 181 aa)
- PyrH, Uridylate kinase (COG0528; EC 2.7.4.22): C7H75_RS10100 (WP_005513913.1, 242 aa)
- Ndk, Nucleoside diphosphate kinase (COG0105; EC 2.7.4.6): C7H75_RS15725 (WP_005512256.1, 139 aa)
- PyrG, CTP synthase (UTP-ammonia lyase) (COG0504; EC 6.3.4.2): C7H75_RS13225 (WP_106851446.1, 582 aa)
Not found in this genome: PyrC (COG0418)
